Styrene degradation - Aeromicrobium chenweiae
KEGG pathway aez00643
Organism: Aeromicrobium chenweiae (Prokaryotes > Bacteria > Actinomycetota > Aeromicrobium)
Derived from the reference map by orthology, which does not show that the pathway is active here.
Class: Metabolism > Xenobiotics biodegradation and metabolism

Reactions:
Homogentisate => 4-Maleylacetoacetate. Homogentisate + Oxygen <=> 4-Maleylacetoacetate (R02519, EC 1.13.11.5). Catalysed by homogentisate 1,2-dioxygenase: C3E78_04560.
4-Fumarylacetoacetate => Fumarate + Acetoacetate. Acetoacetate + Fumarate <=> 4-Fumarylacetoacetate + H2O (R01364, EC 3.7.1.2). Catalysed by fumarylacetoacetase: fahA (C3E78_04565).
Acrylamide => Acrylic acid. Acrylic acid + Ammonia <=> Acrylamide + H2O (R05551, EC 3.5.1.4). Catalysed by amidase: C3E78_03745, C3E78_03780, C3E78_06210, C3E78_16985.
Phenylacetaldehyde => Phenylacetic acid. Phenylacetaldehyde + NAD+ + H2O <=> Phenylacetic acid + NADH + H+ (R02536, EC 1.2.1.39). Catalysed by phenylacetaldehyde dehydrogenase: C3E78_17335.
2-Phenylacetamide => Phenylacetic acid. 2-Phenylacetamide + H2O <=> Phenylacetic acid + Ammonia (R02540, EC 3.5.1.4). Catalysed by amidase: C3E78_03745, C3E78_03780, C3E78_06210, C3E78_16985.
